Lipoprotein biosynthesis (signal peptide cleavage) in Enterobacter cloacae subsp. cloacae ATCC 13047

Class: Protein modification. Proteins placed by automatic annotation (unreviewed entries).

Other members. Genes: lspA (ECL_00835, A0A0H3CEU3), lspA (ECL_A023, A0A0H3CRW3)
